L-kynurenine degradation in Noviherbaspirillum denitrificans

Class: Amino-acid degradation. Proteins placed by automatic annotation (unreviewed entries).

Sub-pathway: L-alanine and anthranilate from L-kynurenine
Step 1 of 1: kynureninase (EC 3.7.1.3). Genes: kynU (AYR66_25275, A0A254TLU1)
  L-kynurenine + H2O = anthranilate + L-alanine + H(+) [RHEA:16813]
  3-hydroxy-L-kynurenine + H2O = 3-hydroxyanthranilate + L-alanine + H(+) [RHEA:25143]
